A KEGG organism pathway
Organism: Malacoplasma iowae (Prokaryotes > Bacteria > Mycoplasmatota > Malacoplasma)
Derived from the reference map by orthology, which does not show that the pathway is active here.

Interactions and regulation (reference wiring, genes placed by orthology):
* ptsP activates EER00_02465 [ptsH] by phosphorylation.
* EER00_02465 [ptsH] activates EER00_02435 [ptsG], EER00_01485 [nagE], the complex of EER00_00125 [celB] + EER00_00150 [celA] + EER00_00160 [celC], EER00_00100 [cmtB]/EER00_03050 [mtlA], the complex of EER00_00230 [ulaA] + EER00_00220 [ulaC]/EER00_05310 [ulaC] + EER00_00225 [ulaB]/EER00_05315 [ulaB] and EER00_02000 [ptsG] by phosphorylation.
* EER00_02435 [ptsG] is linked to D-Glucose 6-phosphate (relation type not given).
* EER00_02000 [ptsG] is linked to D-Glucose 6-phosphate (relation type not given).
* EER00_01485 [nagE] is linked to N-Acetyl-D-glucosamine 6-phosphate (relation type not given).
* EER00_00100 [cmtB]/EER00_03050 [mtlA] is linked to D-Mannitol 1-phosphate (relation type not given).
* The complex of EER00_00230 [ulaA] + EER00_00220 [ulaC]/EER00_05310 [ulaC] + EER00_00225 [ulaB]/EER00_05315 [ulaB] is linked to L-Ascorbate 6-phosphate (relation type not given).
* The complex of EER00_00125 [celB] + EER00_00150 [celA] + EER00_00160 [celC] is linked to N,N'-Diacetylchitobiose 6'-phosphate/6-Phospho-beta-D-glucosyl-(1,4)-D-glucose (relation type not given).
* EER00_02465 [ptsH] activates EER00_01165 [fruA] by phosphorylation.
* D-Glucose is linked to EER00_02435 [ptsG] (relation type not given).
* EER00_01160 [fruK] is linked to beta-D-Fructose 1,6-bisphosphate (relation type not given).
* N-Acetyl-D-glucosamine is linked to EER00_01485 [nagE] (relation type not given).
* D-Glucose/D-Glucoside is linked to EER00_02000 [ptsG] (relation type not given).
* Mannitol is linked to EER00_00100 [cmtB]/EER00_03050 [mtlA] (relation type not given).
* Ascorbate is linked to the complex of EER00_00230 [ulaA] + EER00_00220 [ulaC]/EER00_05310 [ulaC] + EER00_00225 [ulaB]/EER00_05315 [ulaB] (relation type not given).
* Cellobiose/Chitobiose is linked to the complex of EER00_00125 [celB] + EER00_00150 [celA] + EER00_00160 [celC] (relation type not given).

Genes:
* ptsP (EER00_00450): phosphoenolpyruvate--protein phosphotransferase [K08483; EC 2.7.3.9]
* EER00_02465: HPr family phosphocarrier protein [K02784]
* EER00_02000: glucose PTS transporter subunit IIA [K20118; EC 2.7.1.199]
* EER00_02435: glucose PTS transporter subunit IIA [K02779; EC 2.7.1.199]
* EER00_01485: PTS transporter subunit EIIC [K02804; EC 2.7.1.193]
* EER00_00100: PTS sugar transporter subunit IIA [K02798; EC 2.7.1.197]
* EER00_03050: PTS transporter subunit EIIC [K02800; EC 2.7.1.197]
* EER00_00160: PTS lactose/cellobiose transporter subunit IIA [K02759; EC 2.7.1.196, 2.7.1.205]
* EER00_00150: PTS sugar transporter subunit IIB [K02760; EC 2.7.1.196, 2.7.1.205]
* EER00_00125: PTS transporter subunit EIIC [K02761]
* EER00_00220: PTS sugar transporter subunit IIA [K02821; EC 2.7.1.194]
* EER00_05310: PTS sugar transporter subunit IIA [K02821; EC 2.7.1.194]
* EER00_00225: PTS sugar transporter subunit IIB [K02822; EC 2.7.1.194]
* EER00_05315: PTS sugar transporter subunit IIB [K02822; EC 2.7.1.194]
* EER00_00230: PTS ascorbate transporter subunit IIC [K03475]
* EER00_01165: fructose-specific PTS transporter subunit EIIC [K02770; EC 2.7.1.202]
* EER00_01160: 1-phosphofructokinase family hexose kinase [K00882; EC 2.7.1.56]

Name of this pathway: Phosphotransferase system (PTS) - Malacoplasma iowae
KEGG pathway miw02060
Class: Environmental Information Processing > Membrane transport

The phosphoenolpyruvate (PEP)-dependent phosphotransferase system (PTS) is a major mechanism used by bacteria for uptake of carbohydrates, particularly hexoses, hexitols, and disaccharides, where the source of energy is from PEP. The PTS consists of two general components, enzyme I (EI) and histidine phosphocarrier protein (HPr), and of membrane-bound sugar specific permeases (enzymes II). Each enzyme II (EII) complex consists of one or two hydrophobic integral membrane domains (domains C and D) and two hydrophilic domains (domains A and B). EII complexes may exist as distinct proteins or as a single multidomain protein. The PTS catalyzes the uptake of carbohydrates and their conversion into their respective phosphoesters during transport. There are four successive phosphoryl transfers in the PTS. Initial autophosphorylation of EI, using PEP as a substrate, is followed by transfer of the phosphoryl group from EI to HPr. EIIA catalyzes the self-phosphoryl transfer from HPr after which the phosphoryl group is transferred to histidine or cysteine residues of EIIB. The sugar is transported through the membrane-bound EIIC and is phosphorylated by the appropriate sugar-specific EIIB.
